Tricarboxylic acid cycle in Natronorubrum aibiense

Class: Carbohydrate metabolism. Proteins placed by automatic annotation (unreviewed entries).

Sub-pathway: (S)-malate from fumarate
Step 1 of 1: fumarate hydratase (EC 4.2.1.2). Genes: fumC (GCU68_15070, A0A5P9P6F4)
  (S)-malate = fumarate + H2O [RHEA:12460]

Sub-pathway: isocitrate from oxaloacetate
Step 1 of 2: citrate synthase (unknown stereospecificity) (EC 2.3.3.16); citrate (Si)-synthase (EC 2.3.3.1). Genes: GCU68_02295 (A0A5P9NZZ7)
  oxaloacetate + acetyl-CoA + H2O = citrate + CoA + H(+) [RHEA:16845]

Sub-pathway: succinate from succinyl-CoA (ligase route)
Step 1 of 1: succinate--CoA ligase (ADP-forming) (EC 6.2.1.5); succinate--CoA ligase (GDP-forming) (EC 6.2.1.4). Genes: sucD (GCU68_15525, A0A5P9P6X5), sucC (GCU68_15530, A0A5P9P7D4)
  succinate + ATP + CoA = succinyl-CoA + ADP + phosphate [RHEA:17661]
  GTP + succinate + CoA = succinyl-CoA + GDP + phosphate [RHEA:22120]
